(R)-mevalonate degradation in Oceanobacillus profundus

Class: Metabolic intermediate metabolism. Proteins placed by automatic annotation (unreviewed entries).

Sub-pathway: (S)-3-hydroxy-3-methylglutaryl-CoA from (R)-mevalonate
Step 1 of 1: hydroxymethylglutaryl-CoA reductase (EC 1.1.1.88). Genes: D1B32_18965 (A0A417YB80)
  (R)-mevalonate + 2 NAD(+) + CoA = (3S)-3-hydroxy-3-methylglutaryl-CoA + 2 NADH + 2 H(+) [RHEA:14833]
